# Polymyxin Resistance (PW500734)

Organism: Neisseria elongata subsp. glycolytica ATCC 29315
Category: Metabolic
Propagated by homology from PW002052

## Summary
UDP-glucuronic acid compound undergoes a NAD dependent reaction through a bifunctional polymyxin resistance protein to produce UDP-Beta-L-threo-pentapyranos-4-ulose. This compound then reacts with L-glutamic acid through a UDP-4-amino-4-deoxy-L-arabinose--oxoglutarate aminotransferase to produce an oxoglutaric acid and UDP-4-amino-4-deoxy-beta-L-arabinopyranose The latter compound interacts with a N10-formyl-tetrahydrofolate through a bifunctional polymyxin resistance protein ArnA, resulting in a tetrahydrofolate, a hydrogen ion and a UDP-4-deoxy-4-formamido-beta-L-arabinopyranose, which in turn reacts with a product of the methylerythritol phosphate and polysoprenoid biosynthesis pathway, di-trans,octa-cis-undecaprenyl phosphate to produce a 4-deoxy-4-formamido-alpha-L-arabinopyranosyl ditrans, octacis-undecaprenyl phosphate. The compound 4-deoxy-4-formamido-alpha-L-arabinopyranosyl ditrans, octacis-undecaprenyl phosphate hypothetically reacts with water and results in the release of a formic acid and 4-amino-4-deoxy-α-L-arabinopyranosyl ditrans,octacis-undecaprenyl phosphate which in turn reacts with a KDO2-lipid A through a 4-amino-4-deoxy-L-arabinose transferase resulting in the release of a di-trans,octa-cis-undecaprenyl phosphate and a L-Ara4N-modified KDO2-Lipid A

## Proteins
Methionyl-tRNA formyltransferase; 8-amino-7-oxononanoate synthase; Membrane protein

## Genes in the diagram
fmt, NELON_05890, NEIELOOT_00929, NEIELOOT_00018

## Compounds and other labels in the diagram
(KDO)2-lipid A; 10-Formyltetrahydrofolate; 4-Amino-4-deoxy-α-L-arabinopyranosyl di-trans,octa-cis-undecaprenyl phosphate; 4-deoxy-4-formamido-α-L-arabinopyranosyl ditrans,octacis-undecaprenyl phosphate; Carbon dioxide; di-trans,octa-cis-undecaprenyl diphosphate; di-trans,octa-cis-undecaprenyl phosphate; Formic acid; Hydrogen Ion; L-Ara4N-modified KDO2-Lipid A; L-Glutamic acid; NAD; NADH; Oxoglutaric acid; Protein; Tetrahydrofolate; UDP-4-amino-4-deoxy-β-L-arabinopyranose; UDP-4-deoxy-4-formamido-β-L-arabinopyranose; UDP-β-L-Threo-pentapyranos-4-ulose; Uridine diphosphate glucuronic acid; Water

## Reactions among these elements
1. 4-deoxy-4-formamido-α-L-arabinopyranosyl ditrans,octacis-undecaprenyl phosphate + Water => 4-Amino-4-deoxy-α-L-arabinopyranosyl di-trans,octa-cis-undecaprenyl phosphate + Formic acid